A KEGG organism pathway
Organism: Nitrosopumilus oxyclinae (Prokaryotes > Archaea > Nitrososphaerota > Nitrosopumilus)
Derived from the reference map by orthology, which does not show that the pathway is active here.

Reactions:
1D-myo-Inositol 3-phosphate => myo-Inositol. 1D-myo-Inositol 3-phosphate + H2O <=> myo-Inositol + Orthophosphate (R01187, EC 3.1.3.25). Catalysed by myo-inositol-1(or 4)-monophosphatase: C5F49_01430.
Inositol 1-phosphate => myo-Inositol. Inositol 1-phosphate + H2O <=> myo-Inositol + Orthophosphate (R01185, EC 3.1.3.25). Catalysed by myo-inositol-1(or 4)-monophosphatase: C5F49_01430.
Glycerone phosphate => D-Glyceraldehyde 3-phosphate. D-Glyceraldehyde 3-phosphate <=> Glycerone phosphate (R01015, EC 5.3.1.1). Catalysed by triosephosphate isomerase (TIM): tpiA (C5F49_03790).
myo-Inositol 4-phosphate => myo-Inositol. myo-Inositol 4-phosphate + H2O <=> myo-Inositol + Orthophosphate (R01186, EC 3.1.3.25). Catalysed by myo-inositol-1(or 4)-monophosphatase: C5F49_01430.
D-Glucose 6-phosphate <=> 1D-myo-Inositol 3-phosphate (R07324, EC 5.5.1.4). Catalysed by myo-inositol-1-phosphate synthase: C5F49_05665.

Name of this pathway: Inositol phosphate metabolism - Nitrosopumilus oxyclinae
KEGG pathway nox00562
Class: Metabolism > Carbohydrate metabolism
